Organism: Mus musculus (translated from human by orthology)
Evidence: text mining, prediction, high-throughput screens or automatic expansion of pathway diagrams; not curated as such by hand

Text-mined or predicted regulation:
- Dlx2 (Homeobox protein DLX-2) induces transcription of [this gene product] [GEREDB; PMID 9551183]
- Dlx3 (Homeobox protein DLX-3) induces transcription of [this gene product] [GEREDB; PMID 9551183]
- E2f4 (Transcription factor E2F4) regulates transcription of [this gene product] [HTRIdb, PAZAR, DoRothEA confidence D; PMID 17531812]
- Transcription factors without a cited paper, each regulates transcription of [this gene product]: Cebpa, Egr1, Ets1, Gata3, Hnf4a, Stat1, Tfap2c [PAZAR, DoRothEA confidence D]; Ctbp2, Suz12 [ENCODE-proximal]; Hmgn3, Mbd3, Pcgf2 [ReMap, DoRothEA confidence D]

Target: Dlx4
Identifier: P70436
Protein name: Homeobox protein DLX-4